One subsystem of EMBL GEMs Streptomyces venezuelae ATCC 15439, a genome-scale metabolic model of Streptomyces venezuelae ATCC 15439: 21 reactions and 38 genes.
The model file names no subsystems; reactions are grouped by the subsystem or pathway that their identifiers have in BiGG, VMH, KEGG or MetaCyc, so a group may be only a fragment of its pathway.

reaction | equation | compartment | EC | gene rule | PMID
Alcohol dehydrogenase (ethanol, NADP) | Ethanol + NADP+ <=> Acetaldehyde + H+ + NADPH | cytosol | 1.1.1.1, 1.1.1.184, 1.1.1.2 | WP_055641643.1 or WP_055645869.1 | -
Enolase | D-Glycerate 2-phosphate <=> H2O + Phosphoenolpyruvate | cytosol | 4.2.1.11 | WP_055639444.1 or WP_055643086.1 | -
Pyruvate kinase | ADP + H+ + Phosphoenolpyruvate => ATP + Pyruvate | cytosol | 2.7.1.40 | WP_055643742.1 or WP_055644124.1 | -
Pyruvate dehydrogenase | CoA + NAD+ + Pyruvate => Acetyl-CoA + CO2 + NADH | cytosol | 2.3.1.12 | WP_055642398.1 and WP_055643766.1 and WP_055643968.1 | -
Pyruvate-ferredoxin oxidoreductase | CoA + Pyruvate + 2 Oxidized ferredoxin => Acetyl-CoA + CO2 + H+ + 2 Reduced ferredoxin | cytosol | 1.2.7.1, 1.2.7.11 | - | -
Phosphoenolpyruvate synthase | ATP + H2O + Pyruvate => AMP + 2 H+ + Phosphoenolpyruvate + Phosphate | cytosol | 2.7.9.2 | WP_055645872.1 | -
Fructose-bisphosphate aldolase | D-Fructose 1,6-bisphosphate <=> Dihydroxyacetone phosphate + Glyceraldehyde 3-phosphate | cytosol | 4.1.2.13 | WP_055639601.1 or WP_055640370.1 or WP_055642636.1 | -
Triose-phosphate isomerase | Dihydroxyacetone phosphate <=> Glyceraldehyde 3-phosphate | cytosol | 5.3.1.1 | WP_055644175.1 or WP_055644176.1 | -
Glyceraldehyde-3-phosphate dehydrogenase | Glyceraldehyde 3-phosphate + NAD+ + Phosphate <=> 3-Phospho-D-glyceroyl phosphate + H+ + NADH | cytosol | 1.2.1.59 | WP_055639598.1 or WP_055644174.1 or WP_055644999.1 | -
Phosphoglycerate kinase | 3-Phospho-D-glycerate + ATP <=> 3-Phospho-D-glyceroyl phosphate + ADP | cytosol | 2.7.2.3 | WP_055644175.1 | -
Fructose-bisphosphatase | D-Fructose 1,6-bisphosphate + H2O => D-Fructose 6-phosphate + Phosphate | cytosol | 3.1.3.11 | WP_055641418.1 or WP_055641533.1 | -
Glucose-6-phosphate isomerase | D-Glucose 6-phosphate <=> D-Fructose 6-phosphate | cytosol | 5.3.1.9 | WP_055646382.1 | -
Glycine-cleavage complex | NAD+ + Dihydrolipolprotein => H+ + NADH + Lipoylprotein | cytosol | 1.8.1.4 | WP_055639977.1 and WP_055641670.1 | -
Hexokinase (D-glucose:ATP) | ATP + D-Glucose => ADP + D-Glucose 6-phosphate + H+ | cytosol | 2.7.1.2 | WP_055640634.1 or WP_055640872.1 or WP_055644014.1 or WP_055644871.1 | -
PEPCK re | GTP + Oxaloacetate => CO2 + GDP + Phosphoenolpyruvate | cytosol | 4.1.1.32 | WP_055641587.1 | -
Phosphoglycerate mutase | D-Glycerate 2-phosphate <=> 3-Phospho-D-glycerate | cytosol | 5.4.2.12 | WP_055642214.1 or WP_055642875.1 or WP_055643499.1 or WP_055644430.1 or WP_099054439.1 | -
1,4-alpha-glucan branching enzyme (glycogen -> bglycogen) | Glycogen => Branching glycogen | cytosol | 2.4.1.18 | WP_055646012.1 | -
Glycogen debranching enzyme (bglycogen -> glycogen) | Branching glycogen => Glycogen | cytosol | 2.4.1.18 | WP_055640817.1 or WP_055641237.1 | -
Glycogen phosphorylase | Glycogen + Phosphate => D-Glucose 1-phosphate | cytosol | - | WP_055641248.1 | -
Glucose-1-phosphate adenylyltransferase | ATP + D-Glucose 1-phosphate + H+ => ADPglucose + Diphosphate | cytosol | 2.7.7.27 | - | -
Glycogen synthase (ADPGlc) | ADPglucose => ADP + Glycogen + H+ | cytosol | 2.4.1.21 | WP_055643972.1 | -

Genes: WP_055641643.1, WP_055645869.1, WP_055639444.1, WP_055643086.1, WP_055639601.1, WP_055640370.1, WP_055642636.1, WP_055641418.1, WP_055641533.1, WP_055639598.1, WP_055644174.1, WP_055644999.1, WP_055639977.1, WP_055641670.1, WP_055646012.1, WP_055641248.1, WP_055643972.1, WP_055640817.1, WP_055641237.1, WP_055640634.1, WP_055640872.1, WP_055644014.1, WP_055644871.1, WP_055642398.1, WP_055643766.1, WP_055643968.1, WP_055641587.1, WP_055646382.1, WP_055644175.1, WP_055642214.1, WP_055642875.1, WP_055643499.1, WP_055644430.1, WP_099054439.1, WP_055645872.1, WP_055643742.1, WP_055644124.1, WP_055644176.1

Subsystem: Glycolysis / Gluconeogenesis